Vps37a
Organism: Rattus norvegicus (translated from human by orthology)
Identifier: A6JPV3

Regulation collected from pathway and interaction resources:
E2f4 regulates transcription of Vps37a [HTRIdb; PMID 17531812]
Binding partners, no direction known: Tsg101 [HINT, HPRD, HuRI, IntAct, Lit-BM-17, Wang; PMID 15218037, 15240819, 24284069, 33961781, 35271311, 25416956, 32296183, 15604093, 21757351, 22405001]; Vps28 [HINT, HPRD, Lit-BM-17; PMID 15240819, 33961781, 35271311, 15509564, 21757351, 26186194]